Pathway: Chlorocyclohexane and chlorobenzene degradation - Stieleria magnilauensis
KEGG pathway smae00361
Organism: Stieleria magnilauensis (Prokaryotes > Bacteria > Planctomycetota > Stieleria)
Genes are placed on KEGG's reference pathway by orthology. The organism may not use every step.
Only part of this genome's gene assignments is listed here.
Class: Metabolism > Xenobiotics biodegradation and metabolism

## Reactions
  Chloroacetic acid => Glycolate. Chloroacetic acid + H2O <=> Glycolate + Hydrochloric acid (R05287, EC 3.8.1.2). Catalysed by 2-haloacid dehalogenase: dehH2 (TBK1r_10190).
  3-Chloro-cis,cis-muconate => Protoanemonin. 3-Chloro-cis,cis-muconate <=> Protoanemonin + Hydrochloric acid + CO2 (R05390, EC 5.5.1.1). Catalysed by muconate cycloisomerase: catB (TBK1r_51900).
